Chromatin organisation > histone chaperone activities > FACT histone chaperone complex > component SSRP
Lolium perenne, MapMan bin assignment (PLAZA 5.0)

Identifier: 12.2.2.2
Parent bin: Chromatin organisation > histone chaperone activities > FACT histone chaperone complex

Genes assigned to this bin (1):
- V3.Lp_chr3_0G8618
